N(7)-methylguanine-tRNA biosynthesis in Methylomonas denitrificans

Class: tRNA modification. Proteins placed by automatic annotation (unreviewed entries).

Member: tRNA (guanine(46)-N(7))-methyltransferase (EC 2.1.1.33). Genes: trmB (JT25_009295, A0A126T3P4)
  guanosine(46) in tRNA + S-adenosyl-L-methionine = N(7)-methylguanosine(46) in tRNA + S-adenosyl-L-homocysteine [RHEA:42708]
